A KEGG organism pathway
Organism: Acanthisitta chloris (rifleman) (Eukaryotes > Animals > Birds > Passeriformes)
Projected from a reference pathway through KEGG orthologs, so not all of it need apply to this organism.

Reaction sequence 1
Step 1: N-Acylsphingosine => Galactosylceramide. UDP-alpha-D-galactose + N-Acylsphingosine <=> UDP + Galactosylceramide (R01500, EC 2.4.1.47). Catalysed by ceramide galactosyltransferase: UGT8 (103803439), 103804160.
Step 2: Galactosylceramide => Sulfatide. 3'-Phosphoadenylyl sulfate + Galactosylceramide <=> Adenosine 3',5'-bisphosphate + Sulfatide (R04017, EC 2.8.2.11). Catalysed by galactosylceramide sulfotransferase: GAL3ST1 (103799033).
Step 3: New starting compound: 1-Alkyl-2-acylglycerol => Galactosyl-1-alkyl-2-acylglycerol. 1-Alkyl-2-acylglycerol + UDP-alpha-D-galactose <=> Galactosyl-1-alkyl-2-acylglycerol + UDP (R10804, EC 2.4.1.47). Catalysed by ceramide galactosyltransferase: UGT8, 103804160.
Step 4: Galactosyl-1-alkyl-2-acylglycerol => Seminolipid. 3'-Phosphoadenylyl sulfate + Galactosyl-1-alkyl-2-acylglycerol <=> Adenosine 3',5'-bisphosphate + Seminolipid (R10805, EC 2.8.2.11). Catalysed by galactosylceramide sulfotransferase: GAL3ST1.

Further reactions
* 1-(1-Alkenyl)-sn-glycero-3-phosphocholine => sn-Glycero-3-phosphocholine. 1-(1-Alkenyl)-sn-glycero-3-phosphocholine + H2O <=> Aldehyde + sn-Glycero-3-phosphocholine (R02745, EC 3.3.2.2). Catalysed by alkenylglycerophosphocholine hydrolase: TMEM86A (103805603).
* sn-Glycero-3-phosphoethanolamine => 1-(1-Alkenyl)-sn-glycero-3-phosphoethanolamine. 1-(1-Alkenyl)-sn-glycero-3-phosphoethanolamine + H2O <=> Aldehyde + sn-Glycero-3-phosphoethanolamine (R03415, EC 3.3.2.2). Catalysed by alkenylglycerophosphocholine hydrolase: TMEM86A.
* O-1-Alk-1-enyl-2-acyl-sn-glycero-3-phosphoethanolamine => 1-(1-Alkenyl)-sn-glycero-3-phosphoethanolamine. O-1-Alk-1-enyl-2-acyl-sn-glycero-3-phosphoethanolamine + H2O <=> 1-(1-Alkenyl)-sn-glycero-3-phosphoethanolamine + Carboxylate (R07379, EC 3.1.1.4). Catalysed by secretory phospholipase A2: PLA2G12A (103800808), 103802698, PLA2G10 (103804433), PLA2G12B (103805668), 103805714, PLA2G2D (103805715), 103806782, PLA2G1B (103811956); cytosolic phospholipase A2: 103800283, PLA2G4F (103801365), 103801366, 103801367, 103801370, PLA2G4B (103804138), PLA2G4A (103805177); calcium-independent phospholipase A2: PLA2G6 (103804860).
* 1-(1-Alkenyl)-sn-glycero-3-phosphoethanolamine => 1-(1-Alkenyl)-sn-glycerol. 1-(1-Alkenyl)-sn-glycero-3-phosphoethanolamine + H2O <=> 1-(1-Alkenyl)-sn-glycerol + Ethanolamine phosphate (R07380, EC 3.1.4.-). Catalysed by ectonucleotide pyrophosphatase/phosphodiesterase family member 6: ENPP6 (103798049).
* 1-(1-Alkenyl)-sn-glycero-3-phosphoethanolamine => 1-(1-Alkenyl)-sn-glycero-3-phosphate. 1-(1-Alkenyl)-sn-glycero-3-phosphoethanolamine + H2O <=> 1-(1-Alkenyl)-sn-glycero-3-phosphate + Ethanolamine (R07388, EC 3.1.4.39). Catalysed by ectonucleotide pyrophosphatase/phosphodiesterase family member 2: ENPP2 (103799021); lysophospholipase D: GDPD1 (103797359).
* O-1-Alk-1-enyl-2-acyl-sn-glycero-3-phosphoethanolamine <=> 1-Alkenyl-2-acylglycerol. O-1-Alk-1-enyl-2-acyl-sn-glycero-3-phosphoethanolamine + CMP <=> 1-Alkenyl-2-acylglycerol + CDP-ethanolamine (R07384, EC 2.7.8.1). Catalysed by ethanolaminephosphotransferase: 103803984, 103811414; choline/ethanolamine phosphotransferase: CEPT1 (103806042).
* O-1-Alk-1-enyl-2-acyl-sn-glycero-3-phosphoethanolamine => 2-Acyl-1-(1-alkenyl)-sn-glycero-3-phosphate. O-1-Alk-1-enyl-2-acyl-sn-glycero-3-phosphoethanolamine + H2O <=> 2-Acyl-1-(1-alkenyl)-sn-glycero-3-phosphate + Ethanolamine (R07385, EC 3.1.4.4). Catalysed by phospholipase D1/2: PLD1 (103807267); phospholipase D3/4: PLD4 (103799577).
* 1-Alkyl-2-acetyl-sn-glycerol => 2-Acetyl-1-alkyl-sn-glycero-3-phosphocholine. CDP-choline + 1-Alkyl-2-acetyl-sn-glycerol <=> CMP + 2-Acetyl-1-alkyl-sn-glycero-3-phosphocholine (R04321, EC 2.7.8.2). Catalysed by diacylglycerol cholinephosphotransferase: 103800812; choline/ethanolamine phosphotransferase: CEPT1.
* 2-Acetyl-1-alkyl-sn-glycero-3-phosphocholine => 1-Organyl-2-lyso-sn-glycero-3-phosphocholine. 2-Acetyl-1-alkyl-sn-glycero-3-phosphocholine + H2O <=> 1-Organyl-2-lyso-sn-glycero-3-phosphocholine + Acetate (R04452, EC 3.1.1.47). Catalysed by platelet-activating factor acetylhydrolase: PAFAH2 (103803316), PLA2G7 (103808058); platelet-activating factor acetylhydrolase IB subunit beta/gamma: PAFAH1B2 (103802499).
* 1-Organyl-2-lyso-sn-glycero-3-phosphocholine => 2-Acetyl-1-alkyl-sn-glycero-3-phosphocholine. Acetyl-CoA + 1-Organyl-2-lyso-sn-glycero-3-phosphocholine <=> CoA + 2-Acetyl-1-alkyl-sn-glycero-3-phosphocholine (R03437, EC 2.3.1.67). Catalysed by lysophosphatidylcholine acyltransferase / lyso-PAF acetyltransferase: LPCAT1 (103808583), LPCAT2 (103811423).
* 1-Organyl-2-lyso-sn-glycero-3-phosphocholine => 1-Radyl-2-acyl-sn-glycero-3-phosphocholine. Acyl-CoA + 1-Organyl-2-lyso-sn-glycero-3-phosphocholine <=> CoA + 1-Radyl-2-acyl-sn-glycero-3-phosphocholine (R03438, EC 2.3.1.23). Catalysed by lysophosphatidylcholine acyltransferase / lyso-PAF acetyltransferase: LPCAT1, LPCAT2.
* 1-Radyl-2-acyl-sn-glycero-3-phosphocholine => 1-Organyl-2-lyso-sn-glycero-3-phosphocholine. 1-Radyl-2-acyl-sn-glycero-3-phosphocholine + H2O <=> 1-Organyl-2-lyso-sn-glycero-3-phosphocholine + Carboxylate (R07387, EC 3.1.1.4). Catalysed by secretory phospholipase A2: PLA2G12A, 103802698, PLA2G10, PLA2G12B, 103805714, PLA2G2D, 103806782, PLA2G1B; cytosolic phospholipase A2: 103800283, PLA2G4F, 103801366, 103801367, 103801370, PLA2G4B, PLA2G4A; calcium-independent phospholipase A2: PLA2G6.
* 2-Acyl-1-alkyl-sn-glycero-3-phosphate => 1-Alkyl-2-acylglycerol. 2-Acyl-1-alkyl-sn-glycero-3-phosphate + H2O <=> 1-Alkyl-2-acylglycerol + Orthophosphate (R04162, EC 3.1.3.4). Catalysed by phospholipid phosphatase: PLPP2 (103800401), PLPP3 (103803007), PLPP1 (103806528).
* 1-Alkyl-2-acylglycerol => 1-Alkyl-2-acylglycerophosphoethanolamine. CDP-ethanolamine + 1-Alkyl-2-acylglycerol <=> CMP + 1-Alkyl-2-acylglycerophosphoethanolamine (R06364, EC 2.7.8.1). Catalysed by ethanolaminephosphotransferase: 103803984, 103811414; choline/ethanolamine phosphotransferase: CEPT1.
* 1-Alkyl-2-acylglycerophosphoethanolamine => O-1-Alk-1-enyl-2-acyl-sn-glycero-3-phosphoethanolamine. 1-Alkyl-2-acylglycerophosphoethanolamine + 2 Ferrocytochrome b5 + Oxygen + 2 H+ <=> O-1-Alk-1-enyl-2-acyl-sn-glycero-3-phosphoethanolamine + 2 Ferricytochrome b5 + 2 H2O (R04571, EC 1.14.19.77). Catalysed by plasmanylethanolamine desaturase: PEDS1 (103798359).
* 1-Alkyl-2-acylglycerol => 1-Radyl-2-acyl-sn-glycero-3-phosphocholine. 1-Alkyl-2-acylglycerol + CDP-choline <=> 1-Radyl-2-acyl-sn-glycero-3-phosphocholine + CMP (R07389, EC 2.7.8.2). Catalysed by diacylglycerol cholinephosphotransferase: 103800812; choline/ethanolamine phosphotransferase: CEPT1.
* Acylglycerone phosphate => O-Alkylglycerone phosphate. Acylglycerone phosphate + Long-chain alcohol <=> O-Alkylglycerone phosphate + Long-chain acid anion (R04311, EC 2.5.1.26). Catalysed by alkyldihydroxyacetonephosphate synthase: AGPS (103810502).

Other genes on the map
* [EC:3.1.4.39]

Name of this pathway: Ether lipid metabolism - Acanthisitta chloris (rifleman)
KEGG pathway achl00565
Class: Metabolism > Lipid metabolism

Modules complete in this genome
* Sulfoglycolipids biosynthesis, ceramide/1-alkyl-2-acylglycerol => sulfatide/seminolipid (M00067)
